Oxidative phosphorylation - Ylistrum balloti (Ballot's saucer scallop)
KEGG pathway yba00190
Organism: Ylistrum balloti (Ballot's saucer scallop) (Eukaryotes > Animals > other Protostomes > Mollusks)
Projected from a reference pathway through KEGG orthologs, so not all of it need apply to this organism.
Only part of this genome's gene assignments is listed here.
Class: Metabolism > Energy metabolism

Reactions:
* Succinate + Quinone => Fumarate + Hydroquinone. Quinone + Succinate <=> Hydroquinone + Fumarate (R02164, EC 1.3.5.1). Catalysed by succinate dehydrogenase (ubiquinone) flavoprotein subunit: 132560388; succinate dehydrogenase (ubiquinone) iron-sulfur subunit: 132551295; succinate dehydrogenase (ubiquinone) cytochrome b560 subunit: 132559238; succinate dehydrogenase (ubiquinone) membrane anchor subunit: 132545314.
* Ubiquinone + NADH + H+ => Ubiquinol + NAD+. Ubiquinone + NADH + H+ + 4 H+ <=> Ubiquinol + NAD+ + 4 H+ (R11945, EC 7.1.1.2). Catalysed by NADH-ubiquinone oxidoreductase chain 1: 132550986; NADH-ubiquinone oxidoreductase chain 3: 132552998; NADH-ubiquinone oxidoreductase chain 4: 132547001; NADH-ubiquinone oxidoreductase chain 5: 132563024; NADH dehydrogenase (ubiquinone) Fe-S protein 1: 132550639; NADH dehydrogenase (ubiquinone) Fe-S protein 2: 132565588; NADH dehydrogenase (ubiquinone) Fe-S protein 3: 132543240; NADH dehydrogenase (ubiquinone) Fe-S protein 7: 132553727; NADH dehydrogenase (ubiquinone) Fe-S protein 8: 132557414; NADH dehydrogenase (ubiquinone) flavoprotein 1: 132564184; NADH dehydrogenase (ubiquinone) flavoprotein 2: 132546473.
* Ubiquinone + Succinate <=> Ubiquinol + Fumarate (R13223, EC 1.3.5.1). Catalysed by succinate dehydrogenase (ubiquinone) flavoprotein subunit: 132560388; succinate dehydrogenase (ubiquinone) iron-sulfur subunit: 132551295.

Other genes on the map:
* 132555200: ubiquinol-cytochrome c reductase iron-sulfur subunit [K00411; EC 7.1.1.8]
* 132559500: ubiquinol-cytochrome c reductase cytochrome c1 subunit [K00413]
* 132558098: ubiquinol-cytochrome c reductase core subunit 2 [K00415]
* 132553465: ubiquinol-cytochrome c reductase subunit 6 [K00416]
* 132550211: ubiquinol-cytochrome c reductase subunit 8 [K00418]
* 132558976: F-type H+-transporting ATPase subunit b [K02127]
* 132550880: F-type H+-transporting ATPase subunit c [K02128]
* 132544601: F-type H+-transporting ATPase subunit f [K02130]
* 132543061: F-type H+-transporting ATPase subunit alpha [K02132]
* 132561901: ATP synthase subunit beta, mitochondrial [K02133; EC 7.1.2.2]
* 132563254: ATP synthase subunit beta, mitochondrial [K02133; EC 7.1.2.2]
* 132560840: F-type H+-transporting ATPase subunit delta [K02134]
* 132560695: F-type H+-transporting ATPase subunit gamma [K02136]
* 132547974: F-type H+-transporting ATPase subunit O [K02137]
* 132559040: F-type H+-transporting ATPase subunit d [K02138]
* 132547996: F-type H+-transporting ATPase subunit g [K02140]
* 132558166: V-type H+-transporting ATPase subunit H [K02144]
* 132553743: V-type H+-transporting ATPase subunit A [K02145; EC 7.1.2.2]
* 132564442: V-type H+-transporting ATPase subunit d [K02146]
* 132555165: V-type H+-transporting ATPase subunit B [K02147]
* 132548358: V-type H+-transporting ATPase subunit C [K02148]
* 132548610: V-type H+-transporting ATPase subunit D [K02149]
* 132559075: V-type H+-transporting ATPase subunit E [K02150]
* 132550900: V-type H+-transporting ATPase subunit F [K02151]
* 132549778: V-type H+-transporting ATPase subunit G [K02152]
* 132546138: V-type H+-transporting ATPase 16kDa proteolipid subunit [K02155]
* 132544964: cytochrome c oxidase subunit 1 [K02256; EC 7.1.1.9]
* 132561669: heme o synthase [K02257; EC 2.5.1.141]
* 132559513: cytochrome c oxidase assembly protein subunit 11 [K02258]
* 132561044: cytochrome c oxidase assembly protein COX15 homolog [K02259; EC 1.17.99.9]
* 132549988: cytochrome c oxidase subunit 3 [K02262]
* 132560637: cytochrome c oxidase subunit 4 [K02263]
* 132552994: cytochrome c oxidase subunit 5a [K02264]
* 132553464: cytochrome c oxidase subunit 5b [K02265]
* 132552511: cytochrome c oxidase subunit 6a [K02266]
* 132543837: cytochrome c oxidase subunit 6b [K02267]
* 132544747: V-type H+-transporting ATPase 21kDa proteolipid subunit [K03661]
* 132560302: V-type H+-transporting ATPase S1 subunit [K03662]
* 132555532: NADH:quinone reductase (non-electrogenic) [K03885; EC 1.6.5.9]
* 132559405: NADH dehydrogenase (ubiquinone) Fe-S protein 4 [K03937]
* 132557217: NADH dehydrogenase (ubiquinone) Fe-S protein 5 [K03938]
* 132555761: NADH dehydrogenase (ubiquinone) Fe-S protein 6 [K03939]
* 132555481: NADH dehydrogenase (ubiquinone) 1 alpha subcomplex subunit 2 [K03946]
* 132548925: NADH dehydrogenase (ubiquinone) 1 alpha subcomplex subunit 4 [K03948]
* 132558621: NADH dehydrogenase (ubiquinone) 1 alpha subcomplex subunit 5 [K03949]
* 132559515: NADH dehydrogenase (ubiquinone) 1 alpha subcomplex subunit 6 [K03950]
* 132560611: NADH dehydrogenase (ubiquinone) 1 alpha subcomplex subunit 8 [K03952]
* 132562687: NADH dehydrogenase (ubiquinone) 1 alpha subcomplex subunit 9 [K03953]
* 132545260: NADH dehydrogenase (ubiquinone) 1 alpha subcomplex subunit 10 [K03954]
* 132547408: NADH dehydrogenase (ubiquinone) 1 alpha/beta subcomplex 1, acyl-carrier protein [K03955]
* 132561815: NADH dehydrogenase (ubiquinone) 1 alpha subcomplex subunit 11 [K03956]
* 132548656: NADH dehydrogenase (ubiquinone) 1 beta subcomplex subunit 4 [K03960]
* 132557660: NADH dehydrogenase (ubiquinone) 1 beta subcomplex subunit 5 [K03961]
* 132562515: NADH dehydrogenase (ubiquinone) 1 beta subcomplex subunit 7 [K03963]
* 132548509: NADH dehydrogenase (ubiquinone) 1 beta subcomplex subunit 8 [K03964]
* 132546839: NADH dehydrogenase (ubiquinone) 1 beta subcomplex subunit 9 [K03965]
* 132544558: NADH dehydrogenase (ubiquinone) 1 beta subcomplex subunit 10 [K03966]
* 132561926: NADH dehydrogenase (ubiquinone) 1 subunit C2 [K03968]
* 132546537: NADH dehydrogenase (ubiquinone) 1 beta subcomplex subunit 11 [K11351]
* 132563653: NADH dehydrogenase (ubiquinone) 1 alpha subcomplex subunit 12 [K11352]
* 132553039: NADH dehydrogenase (ubiquinone) 1 alpha subcomplex subunit 13 [K11353]

Modules complete in this genome:
* NADH dehydrogenase (ubiquinone) Fe-S protein/flavoprotein complex, mitochondria (M00143)
* Succinate dehydrogenase (ubiquinone) (M00148)
* Cytochrome bc1 complex respiratory unit (M00151)
